Organism: Proteiniborus MB09-C3, genome GCF_030263895.1 (Clostridia); 16 of 24 orthologous groups of one pathway present.

- CobJ, Precorrin-3B methylase (COG1010; EC 2.1.1.131): QO263_RS17140 (WP_285624102.1, 246 aa)
- CobM, Precorrin-4 methylase (COG2875; EC 2.1.1.133;EC 2.1.1.271): QO263_RS17150 (WP_285624107.1, 251 aa)
- CobK, Precorrin-6x reductase (COG2099; EC 1.3.1.54): QO263_RS17135 (WP_285624101.1, 252 aa)
- CobL, Precorrin-6B methylase 1 (COG2241; EC 2.1.1.132): QO263_RS17160 (WP_285624111.1, 206 aa)
- CobL, Precorrin-6B methylase 2 (COG2242; EC 2.1.1.132): QO263_RS17070 (WP_285624077.1, 236 aa), QO263_RS17155 (WP_285624109.1, 196 aa)
- CobH, Precorrin-8X methylmutase CbiC/CobH (COG2082; EC 5.4.99.61): QO263_RS17170 (WP_285624114.1, 208 aa)
- CobB, Cobyrinic acid a,c-diamide synthase (COG1797; EC 6.3.5.9;EC6.3.5.11): QO263_RS17175 (WP_285624116.1, 452 aa)
- CobN, Cobalamin biosynthesis protein CobN, Mg-chelatase (COG1429; EC 6.6.1.2): QO263_RS17090 (WP_285624086.1, 1239 aa)
- PduO, Cob(II)alamin adenosyltransferase (COG2096; EC 2.5.1.17): QO263_RS04750 (WP_285627011.1, 175 aa)
- CobQ, Cobyric acid synthase (COG1492; EC 6.3.5.10): QO263_RS17215 (WP_285624133.1, 301 aa)
- CbiB, Cobalamin biosynthesis protein CobD/CbiB (COG1270; EC 6.3.1.10): QO263_RS17210 (WP_285624131.1, 318 aa)
- CobU, Adenosyl cobinamide kinase/adenosyl cobinamide phosphate guanylyltransferase (COG2087; EC 2.7.7.62;EC 2.7.1.156): QO263_RS17185 (WP_285624121.1, 186 aa)
- CobS, Cobalamin synthase CobS (adenosylcobinamide-GDP ribazoletransferase) (COG0368; EC 2.7.8.26): QO263_RS17180 (WP_285624118.1, 243 aa)
- CbiK, Cobalamin biosynthesis protein CbiK, Co2+ chelatase (COG4822; EC 4.99.1.3): QO263_RS17130 (WP_285624100.1, 260 aa)
- CbiG, Cobalt-precorrin 5A hydrolase (COG2073; EC 3.7.1.12): QO263_RS17145 (WP_285624104.1, 337 aa)
- CbiD, Cobalt-precorrin-5B methyltransferase (COG1903; EC 2.1.1.195): QO263_RS17165 (WP_285624112.1, 371 aa)
Not found in this genome: CysG (COG0007), CobF (COG2243), CobT2 (COG4547), BtuR (COG2109), CobY (COG2266), SirB (COG2138), CobT (COG2038), CbiZ (COG1865)

Pathway or system: Cobalamine/B12 biosynthesis.
